# Fatty acid biosynthesis - Prunus dulcis (almond)
KEGG pathway pdul00061
Organism: Prunus dulcis (almond) (Eukaryotes > Plants > Eudicots > Rose family)
The steps and any description are KEGG's general ones. This genome's genes are matched to them by orthology.
Class: Metabolism > Lipid metabolism

## Fatty acid biosynthesis, elongation (module M00083, complete in this genome)
Step 1: Acetyl-[acyl-carrier protein] + Malonyl-[acyl-carrier protein] => Acetoacetyl-[acp]. Acetyl-[acyl-carrier protein] + Malonyl-[acyl-carrier protein] <=> Acetoacetyl-[acp] + CO2 + Acyl-carrier protein (R04355, EC 2.3.1.179). Catalysed by 3-oxoacyl-[acyl-carrier-protein] synthase II: 117622088, 117622766, 117624004, 117627872, 117634803.
Step 2: Acetoacetyl-[acp] <=> (3R)-3-Hydroxybutanoyl-[acyl-carrier protein]. (3R)-3-Hydroxybutanoyl-[acyl-carrier protein] + NADP+ <=> Acetoacetyl-[acp] + NADPH + H+ (R04533, EC 1.1.1.100). Catalysed by 3-oxoacyl-[acyl-carrier protein] reductase: 117616569, 117621487, 117626960, 117638202.
Step 3: (3R)-3-Hydroxybutanoyl-[acyl-carrier protein] <=> But-2-enoyl-[acyl-carrier protein]. (3R)-3-Hydroxybutanoyl-[acyl-carrier protein] <=> But-2-enoyl-[acyl-carrier protein] + H2O (R04428, EC 4.2.1.59). Catalysed by 3-hydroxyacyl-[acyl-carrier-protein] dehydratase: 117624106, 117629597.
Step 4: But-2-enoyl-[acyl-carrier protein] <=> Butyryl-[acp]. Butyryl-[acp] + NAD+ <=> But-2-enoyl-[acyl-carrier protein] + NADH + H+ (R04429, EC 1.3.1.9). Catalysed by enoyl-[acyl-carrier protein] reductase I: 117631036, 117634715. Alternatively: Butyryl-[acp] + NADP+ <=> But-2-enoyl-[acyl-carrier protein] + NADPH + H+ (R04430, EC 1.3.1.10, 1.3.1.-). Catalysed by enoyl-[acyl-carrier protein] reductase I: 117631036, 117634715; mitochondrial enoyl-[acyl-carrier protein] reductase / trans-2-enoyl-CoA reductase: 117630107.
Step 5: Butyryl-[acp] + Malonyl-[acyl-carrier protein] => 3-Oxohexanoyl-[acp]. Butyryl-[acp] + Malonyl-[acyl-carrier protein] <=> 3-Oxohexanoyl-[acp] + CO2 + Acyl-carrier protein (R04952, EC 2.3.1.179). Catalysed by 3-oxoacyl-[acyl-carrier-protein] synthase II: 117622088, 117622766, 117624004, 117627872, 117634803.
Step 6: 3-Oxohexanoyl-[acp] <=> (3R)-3-Hydroxyhexanoyl-[acyl-carrier protein]. (3R)-3-Hydroxyhexanoyl-[acyl-carrier protein] + NADP+ <=> 3-Oxohexanoyl-[acp] + NADPH + H+ (R04953, EC 1.1.1.100). Catalysed by 3-oxoacyl-[acyl-carrier protein] reductase: 117616569, 117621487, 117626960, 117638202.
Step 7: (3R)-3-Hydroxyhexanoyl-[acyl-carrier protein] <=> trans-Hex-2-enoyl-[acp]. (3R)-3-Hydroxyhexanoyl-[acyl-carrier protein] <=> trans-Hex-2-enoyl-[acp] + H2O (R04954, EC 4.2.1.59). Catalysed by 3-hydroxyacyl-[acyl-carrier-protein] dehydratase: 117624106, 117629597.
Step 8: trans-Hex-2-enoyl-[acp] <=> Hexanoyl-[acp]. Hexanoyl-[acp] + NAD+ <=> trans-Hex-2-enoyl-[acp] + NADH + H+ (R04955, EC 1.3.1.9). Catalysed by enoyl-[acyl-carrier protein] reductase I: 117631036, 117634715. Alternatively: Hexanoyl-[acp] + NADP+ <=> trans-Hex-2-enoyl-[acp] + NADPH + H+ (R04956, EC 1.3.1.10, 1.3.1.-). Catalysed by enoyl-[acyl-carrier protein] reductase I: 117631036, 117634715; mitochondrial enoyl-[acyl-carrier protein] reductase / trans-2-enoyl-CoA reductase: 117630107.
Step 9: Hexanoyl-[acp] + Malonyl-[acyl-carrier protein] => 3-Oxooctanoyl-[acp]. Hexanoyl-[acp] + Malonyl-[acyl-carrier protein] <=> 3-Oxooctanoyl-[acp] + CO2 + Acyl-carrier protein (R04957, EC 2.3.1.179). Catalysed by 3-oxoacyl-[acyl-carrier-protein] synthase II: 117622088, 117622766, 117624004, 117627872, 117634803.
Step 10: 3-Oxooctanoyl-[acp] <=> (3R)-3-Hydroxyoctanoyl-[acyl-carrier protein]. (3R)-3-Hydroxyoctanoyl-[acyl-carrier protein] + NADP+ <=> 3-Oxooctanoyl-[acp] + NADPH + H+ (R04536, EC 1.1.1.100). Catalysed by 3-oxoacyl-[acyl-carrier protein] reductase: 117616569, 117621487, 117626960, 117638202.
Step 11: (3R)-3-Hydroxyoctanoyl-[acyl-carrier protein] <=> trans-Oct-2-enoyl-[acp]. (3R)-3-Hydroxyoctanoyl-[acyl-carrier protein] <=> trans-Oct-2-enoyl-[acp] + H2O (R04537, EC 4.2.1.59). Catalysed by 3-hydroxyacyl-[acyl-carrier-protein] dehydratase: 117624106, 117629597.
Step 12: trans-Oct-2-enoyl-[acp] <=> Octanoyl-[acp]. Octanoyl-[acp] + NAD+ <=> trans-Oct-2-enoyl-[acp] + NADH + H+ (R04958, EC 1.3.1.9). Catalysed by enoyl-[acyl-carrier protein] reductase I: 117631036, 117634715. Alternatively: Octanoyl-[acp] + NADP+ <=> trans-Oct-2-enoyl-[acp] + NADPH + H+ (R04959, EC 1.3.1.10, 1.3.1.-). Catalysed by enoyl-[acyl-carrier protein] reductase I: 117631036, 117634715; mitochondrial enoyl-[acyl-carrier protein] reductase / trans-2-enoyl-CoA reductase: 117630107.
Step 13: Octanoyl-[acp] + Malonyl-[acyl-carrier protein] => 3-Oxodecanoyl-[acp]. Octanoyl-[acp] + Malonyl-[acyl-carrier protein] <=> 3-Oxodecanoyl-[acp] + CO2 + Acyl-carrier protein (R04960, EC 2.3.1.179). Catalysed by 3-oxoacyl-[acyl-carrier-protein] synthase II: 117622088, 117622766, 117624004, 117627872, 117634803.
Step 14: 3-Oxodecanoyl-[acp] <=> (3R)-3-Hydroxydecanoyl-[acyl-carrier protein]. (3R)-3-Hydroxydecanoyl-[acyl-carrier protein] + NADP+ <=> 3-Oxodecanoyl-[acp] + NADPH (R04534, EC 1.1.1.100). Catalysed by 3-oxoacyl-[acyl-carrier protein] reductase: 117616569, 117621487, 117626960, 117638202.
Step 15: (3R)-3-Hydroxydecanoyl-[acyl-carrier protein] <=> trans-Dec-2-enoyl-[acp]. (3R)-3-Hydroxydecanoyl-[acyl-carrier protein] <=> trans-Dec-2-enoyl-[acp] + H2O (R04535, EC 4.2.1.59). Catalysed by 3-hydroxyacyl-[acyl-carrier-protein] dehydratase: 117624106, 117629597.
Step 16: trans-Dec-2-enoyl-[acp] <=> Decanoyl-[acp]. Decanoyl-[acp] + NAD+ <=> trans-Dec-2-enoyl-[acp] + NADH + H+ (R04961, EC 1.3.1.9). Catalysed by enoyl-[acyl-carrier protein] reductase I: 117631036, 117634715. Alternatively: Decanoyl-[acp] + NADP+ <=> trans-Dec-2-enoyl-[acp] + NADPH + H+ (R04962, EC 1.3.1.10, 1.3.1.-). Catalysed by enoyl-[acyl-carrier protein] reductase I: 117631036, 117634715; mitochondrial enoyl-[acyl-carrier protein] reductase / trans-2-enoyl-CoA reductase: 117630107.
Step 17: Decanoyl-[acp] + Malonyl-[acyl-carrier protein] => 3-Oxododecanoyl-[acp]. Decanoyl-[acp] + Malonyl-[acyl-carrier protein] <=> 3-Oxododecanoyl-[acp] + CO2 + Acyl-carrier protein (R04963, EC 2.3.1.179). Catalysed by 3-oxoacyl-[acyl-carrier-protein] synthase II: 117622088, 117622766, 117624004, 117627872, 117634803.
Step 18: 3-Oxododecanoyl-[acp] <=> (3R)-3-Hydroxydodecanoyl-[acyl-carrier protein]. (3R)-3-Hydroxydodecanoyl-[acyl-carrier protein] + NADP+ <=> 3-Oxododecanoyl-[acp] + NADPH + H+ (R04964, EC 1.1.1.100). Catalysed by 3-oxoacyl-[acyl-carrier protein] reductase: 117616569, 117621487, 117626960, 117638202.
Step 19: (3R)-3-Hydroxydodecanoyl-[acyl-carrier protein] <=> trans-Dodec-2-enoyl-[acp]. (3R)-3-Hydroxydodecanoyl-[acyl-carrier protein] <=> trans-Dodec-2-enoyl-[acp] + H2O (R04965, EC 4.2.1.59). Catalysed by 3-hydroxyacyl-[acyl-carrier-protein] dehydratase: 117624106, 117629597.
Step 20: trans-Dodec-2-enoyl-[acp] <=> Dodecanoyl-[acyl-carrier protein]. Dodecanoyl-[acyl-carrier protein] + NAD+ <=> trans-Dodec-2-enoyl-[acp] + NADH + H+ (R04724, EC 1.3.1.9). Catalysed by enoyl-[acyl-carrier protein] reductase I: 117631036, 117634715. Alternatively: Dodecanoyl-[acyl-carrier protein] + NADP+ <=> trans-Dodec-2-enoyl-[acp] + NADPH + H+ (R04725, EC 1.3.1.10, 1.3.1.-). Catalysed by enoyl-[acyl-carrier protein] reductase I: 117631036, 117634715; mitochondrial enoyl-[acyl-carrier protein] reductase / trans-2-enoyl-CoA reductase: 117630107.
Step 21: Dodecanoyl-[acyl-carrier protein] + Malonyl-[acyl-carrier protein] => 3-Oxotetradecanoyl-[acp]. Dodecanoyl-[acyl-carrier protein] + Malonyl-[acyl-carrier protein] <=> 3-Oxotetradecanoyl-[acp] + CO2 + Acyl-carrier protein (R04726, EC 2.3.1.179). Catalysed by 3-oxoacyl-[acyl-carrier-protein] synthase II: 117622088, 117622766, 117624004, 117627872, 117634803.
Step 22: 3-Oxotetradecanoyl-[acp] <=> (3R)-3-Hydroxytetradecanoyl-[acyl-carrier protein]. (3R)-3-Hydroxytetradecanoyl-[acyl-carrier protein] + NADP+ <=> 3-Oxotetradecanoyl-[acp] + NADPH + H+ (R04566, EC 1.1.1.100). Catalysed by 3-oxoacyl-[acyl-carrier protein] reductase: 117616569, 117621487, 117626960, 117638202.
Step 23: (3R)-3-Hydroxytetradecanoyl-[acyl-carrier protein] <=> trans-Tetradec-2-enoyl-[acp]. (3R)-3-Hydroxytetradecanoyl-[acyl-carrier protein] <=> trans-Tetradec-2-enoyl-[acp] + H2O (R04568, EC 4.2.1.59). Catalysed by 3-hydroxyacyl-[acyl-carrier-protein] dehydratase: 117624106, 117629597.
Step 24: trans-Tetradec-2-enoyl-[acp] <=> Tetradecanoyl-[acp]. Tetradecanoyl-[acp] + NAD+ <=> trans-Tetradec-2-enoyl-[acp] + NADH + H+ (R04966, EC 1.3.1.9). Catalysed by enoyl-[acyl-carrier protein] reductase I: 117631036, 117634715. Alternatively: Tetradecanoyl-[acp] + NADP+ <=> trans-Tetradec-2-enoyl-[acp] + NADPH + H+ (R04967, EC 1.3.1.10, 1.3.1.-). Catalysed by enoyl-[acyl-carrier protein] reductase I: 117631036, 117634715; mitochondrial enoyl-[acyl-carrier protein] reductase / trans-2-enoyl-CoA reductase: 117630107.
Step 25: Tetradecanoyl-[acp] + Malonyl-[acyl-carrier protein] => 3-Oxohexadecanoyl-[acp]. Tetradecanoyl-[acp] + Malonyl-[acyl-carrier protein] <=> 3-Oxohexadecanoyl-[acp] + CO2 + Acyl-carrier protein (R04968, EC 2.3.1.179). Catalysed by 3-oxoacyl-[acyl-carrier-protein] synthase II: 117622088, 117622766, 117624004, 117627872, 117634803.
Step 26: 3-Oxohexadecanoyl-[acp] <=> (3R)-3-Hydroxypalmitoyl-[acyl-carrier protein]. (3R)-3-Hydroxypalmitoyl-[acyl-carrier protein] + NADP+ <=> 3-Oxohexadecanoyl-[acp] + NADPH + H+ (R04543, EC 1.1.1.100). Catalysed by 3-oxoacyl-[acyl-carrier protein] reductase: 117616569, 117621487, 117626960, 117638202.
Step 27: (3R)-3-Hydroxypalmitoyl-[acyl-carrier protein] <=> trans-Hexadec-2-enoyl-[acp]. (3R)-3-Hydroxypalmitoyl-[acyl-carrier protein] <=> trans-Hexadec-2-enoyl-[acp] + H2O (R04544, EC 4.2.1.59). Catalysed by 3-hydroxyacyl-[acyl-carrier-protein] dehydratase: 117624106, 117629597.
Step 28: trans-Hexadec-2-enoyl-[acp] <=> Hexadecanoyl-[acp]. Hexadecanoyl-[acp] + NAD+ <=> trans-Hexadec-2-enoyl-[acp] + NADH + H+ (R04969, EC 1.3.1.9). Catalysed by enoyl-[acyl-carrier protein] reductase I: 117631036, 117634715. Alternatively: Hexadecanoyl-[acp] + NADP+ <=> trans-Hexadec-2-enoyl-[acp] + NADPH + H+ (R04970, EC 1.3.1.10, 1.3.1.-). Catalysed by enoyl-[acyl-carrier protein] reductase I: 117631036, 117634715; mitochondrial enoyl-[acyl-carrier protein] reductase / trans-2-enoyl-CoA reductase: 117630107.

## Fatty acid biosynthesis, initiation (module M00082, complete in this genome)
Step 1: Acetyl-CoA <=> Malonyl-CoA. ATP + Acetyl-CoA + HCO3- <=> ADP + Orthophosphate + Malonyl-CoA (R00742, EC 6.4.1.2). Catalysed by acetyl-CoA carboxylase, biotin carboxylase subunit: 117616051, 117624384; acetyl-CoA carboxylase carboxyl transferase subunit alpha: 117618605, 117630991; acetyl-CoA carboxylase carboxyl transferase subunit beta: 117635815, accD (32882956); acetyl-CoA carboxylase biotin carboxyl carrier protein: 117620726, 117635946; acetyl-CoA carboxylase / biotin carboxylase 1: 117616434.
Step 2: Malonyl-CoA => Malonyl-[acyl-carrier protein]. Malonyl-CoA + Acyl-carrier protein <=> CoA + Malonyl-[acyl-carrier protein] (R01626, EC 2.3.1.39). Catalysed by [acyl-carrier-protein] S-malonyltransferase: 117631374.
Step 3: From the substrate of step 1: Acetyl-CoA => Acetyl-[acyl-carrier protein]. Reaction R01624. No gene is listed for this step.
Step 4: Acetyl-[acyl-carrier protein] + Malonyl-[acyl-carrier protein] => Acetoacetyl-[acp]. Reaction R04355 (117622088, 117622766, 117624004, 117627872, 117634803), as in step 1 of module M00083.
  Alternative to steps 3-4: Acetyl-CoA + Malonyl-[acyl-carrier protein] => Acetoacetyl-[acp]. Acetyl-CoA + Malonyl-[acyl-carrier protein] <=> Acetoacetyl-[acp] + CoA + CO2 (R10707, EC 2.3.1.180). Catalysed by 3-oxoacyl-[acyl-carrier-protein] synthase III: 117627262.

## Further reactions
  Hexadecanoic acid => Palmitoyl-CoA. ATP + Hexadecanoic acid + CoA <=> AMP + Palmitoyl-CoA + Diphosphate (R01280, EC 6.2.1.3). Catalysed by long-chain-fatty-acid---CoA ligase: 117614990, 117615498, 117622078, 117622081, 117622864, 117627440, 117627628, 117632327, 117632388, 117636759.
  Acyl-[acyl-carrier protein] + Malonyl-[acyl-carrier protein] => 3-Oxoacyl-[acyl-carrier protein]. Acyl-[acyl-carrier protein] + Malonyl-[acyl-carrier protein] <=> 3-Oxoacyl-[acyl-carrier protein] + CO2 + Acyl-carrier protein (R02768, EC 2.3.1.179). Catalysed by 3-oxoacyl-[acyl-carrier-protein] synthase II: 117622088, 117622766, 117624004, 117627872, 117634803.
  3-Oxoacyl-[acyl-carrier protein] <=> (3R)-3-Hydroxyacyl-[acyl-carrier protein]. (3R)-3-Hydroxyacyl-[acyl-carrier protein] + NADP+ <=> 3-Oxoacyl-[acyl-carrier protein] + NADPH + H+ (R02767, EC 1.1.1.100). Catalysed by 3-oxoacyl-[acyl-carrier protein] reductase: 117616569, 117621487, 117626960, 117638202.
  (3R)-3-Hydroxyacyl-[acyl-carrier protein] <=> trans-2,3-Dehydroacyl-[acyl-carrier protein]. (3R)-3-Hydroxyacyl-[acyl-carrier protein] <=> trans-2,3-Dehydroacyl-[acyl-carrier protein] + H2O (R10208, EC 4.2.1.59). Catalysed by 3-hydroxyacyl-[acyl-carrier-protein] dehydratase: 117624106, 117629597.
  trans-2,3-Dehydroacyl-[acyl-carrier protein] <=> Acyl-[acyl-carrier protein]. Acyl-[acyl-carrier protein] + NAD+ <=> trans-2,3-Dehydroacyl-[acyl-carrier protein] + NADH + H+ (R01403, EC 1.3.1.9). Catalysed by enoyl-[acyl-carrier protein] reductase I: 117631036, 117634715.
  trans-2,3-Dehydroacyl-[acyl-carrier protein] <=> Acyl-[acyl-carrier protein]. Acyl-[acyl-carrier protein] + NADP+ <=> trans-2,3-Dehydroacyl-[acyl-carrier protein] + NADPH + H+ (R01404, EC 1.3.1.10, 1.3.1.-). Catalysed by enoyl-[acyl-carrier protein] reductase I: 117631036, 117634715; mitochondrial enoyl-[acyl-carrier protein] reductase / trans-2-enoyl-CoA reductase: 117630107.
  Hexadecanoyl-[acp] + Malonyl-[acyl-carrier protein] => 3-Oxostearoyl-[acp]. Hexadecanoyl-[acp] + Malonyl-[acyl-carrier protein] <=> 3-Oxostearoyl-[acp] + Acyl-carrier protein + CO2 (R07762, EC 2.3.1.179). Catalysed by 3-oxoacyl-[acyl-carrier-protein] synthase II: 117622088, 117622766, 117624004, 117627872, 117634803.
  3-Oxostearoyl-[acp] <=> (3R)-3-Hydroxyoctadecanoyl-[acyl-carrier protein]. 3-Oxostearoyl-[acp] + NADPH + H+ <=> (3R)-3-Hydroxyoctadecanoyl-[acyl-carrier protein] + NADP+ (R07763, EC 1.1.1.100). Catalysed by 3-oxoacyl-[acyl-carrier protein] reductase: 117616569, 117621487, 117626960, 117638202.
  (3R)-3-Hydroxyoctadecanoyl-[acyl-carrier protein] <=> (2E)-Octadecenoyl-[acp]. (3R)-3-Hydroxyoctadecanoyl-[acyl-carrier protein] <=> (2E)-Octadecenoyl-[acp] + H2O (R07764, EC 2.3.1.-, 4.2.1.-). Catalysed by 3-hydroxyacyl-[acyl-carrier-protein] dehydratase: 117624106, 117629597.
  (2E)-Octadecenoyl-[acp] <=> Octadecanoyl-[acyl-carrier protein]. (2E)-Octadecenoyl-[acp] + NADH + H+ <=> Octadecanoyl-[acyl-carrier protein] + NAD+ (R07765, EC 1.3.1.9). Catalysed by enoyl-[acyl-carrier protein] reductase I: 117631036, 117634715.
  Octadecanoyl-[acyl-carrier protein] => Oleoyl-[acyl-carrier protein]. Octadecanoyl-[acyl-carrier protein] + 2 Reduced ferredoxin + Oxygen + 2 H+ <=> Oleoyl-[acyl-carrier protein] + 2 Oxidized ferredoxin + 2 H2O (R03370, EC 1.14.19.2). Catalysed by acyl-[acyl-carrier protein] desaturase: 117613093, 117615772, 117630747, 117630750, 117637305.
  Oleoyl-[acyl-carrier protein] => (9Z)-Octadecenoic acid. Oleoyl-[acyl-carrier protein] + H2O <=> Acyl-carrier protein + (9Z)-Octadecenoic acid (R02814, EC 3.1.2.14). Catalysed by fatty acyl-ACP thioesterase A: 117612209.
  Octadecanoyl-[acyl-carrier protein] => Octadecanoic acid. Octadecanoyl-[acyl-carrier protein] + H2O <=> Acyl-carrier protein + Octadecanoic acid (R08163, EC 3.1.2.14). Catalysed by fatty acyl-ACP thioesterase A: 117612209.
  Octanoyl-[acp] => Octanoic acid. Octanoyl-[acp] + H2O <=> Acyl-carrier protein + Octanoic acid (R08157, EC 3.1.2.21). Catalysed by fatty acyl-ACP thioesterase B: 117612679, 117622644, 117628034, 117633951.
  Decanoyl-[acp] => Decanoic acid. Decanoyl-[acp] + H2O <=> Acyl-carrier protein + Decanoic acid (R08158, EC 3.1.2.21). Catalysed by fatty acyl-ACP thioesterase B: 117612679, 117622644, 117628034, 117633951.
  Dodecanoyl-[acyl-carrier protein] => Dodecanoic acid. Dodecanoyl-[acyl-carrier protein] + H2O <=> Acyl-carrier protein + Dodecanoic acid (R04014, EC 3.1.2.14, 3.1.2.21). Catalysed by fatty acyl-ACP thioesterase B: 117612679, 117622644, 117628034, 117633951.
  Tetradecanoyl-[acp] => Tetradecanoic acid. Tetradecanoyl-[acp] + H2O <=> Acyl-carrier protein + Tetradecanoic acid (R08159, EC 3.1.2.14). Catalysed by fatty acyl-ACP thioesterase B: 117612679, 117622644, 117628034, 117633951.
  Hexadecanoyl-[acp] => Hexadecanoic acid. Hexadecanoyl-[acp] + H2O <=> Acyl-carrier protein + Hexadecanoic acid (R01706, EC 3.1.2.14). Catalysed by fatty acyl-ACP thioesterase B: 117612679, 117622644, 117628034, 117633951.
  Hexadecanoyl-[acp] => Hexadecenoyl-[acyl-carrier protein]. Hexadecanoyl-[acp] + 2 Reduced ferredoxin + Oxygen + 2 H+ <=> Hexadecenoyl-[acyl-carrier protein] + 2 Oxidized ferredoxin + 2 H2O (R08161, EC 1.14.19.2). Catalysed by acyl-[acyl-carrier protein] desaturase: 117613093, 117615772, 117630747, 117630750, 117637305.
  Hexadecenoyl-[acyl-carrier protein] => (9Z)-Hexadecenoic acid. Hexadecenoyl-[acyl-carrier protein] + H2O <=> Acyl-carrier protein + (9Z)-Hexadecenoic acid (R08162, EC 3.1.2.14). Catalysed by fatty acyl-ACP thioesterase A: 117612209.
  Long-chain fatty acid => Long-chain acyl-CoA. ATP + Long-chain fatty acid + CoA <=> AMP + Diphosphate + Long-chain acyl-CoA (R00390, EC 6.2.1.3). Catalysed by long-chain-fatty-acid---CoA ligase: 117614990, 117615498, 117622078, 117622081, 117622864, 117627440, 117627628, 117632327, 117632388, 117636759.
  Malonate => Malonyl-CoA. ATP + Malonate + CoA <=> AMP + Diphosphate + Malonyl-CoA (R12300, EC 6.2.1.76, 6.2.1.-). Catalysed by malonyl-CoA/methylmalonyl-CoA synthetase: 117621239.
  Long-chain acyl-[acyl-carrier protein] => Long-chain fatty acid. Long-chain acyl-[acyl-carrier protein] + H2O <=> Acyl-carrier protein + Long-chain fatty acid (R12329, EC 3.1.2.14, 3.1.2.21). Catalysed by fatty acyl-ACP thioesterase B: 117612679, 117622644, 117628034, 117633951; fatty acyl-ACP thioesterase A: 117612209.

## Compounds on the reference map, across all species
Acetyl-CoA; Malonyl-CoA; Palmitoyl-CoA; Acyl-[acyl-carrier protein]; Acyl-carrier protein; Hexadecanoic acid; Malonate; Long-chain fatty acid; 3-Oxoacyl-[acyl-carrier protein]; trans-2,3-Dehydroacyl-[acyl-carrier protein]; (9Z)-Octadecenoic acid; Oleoyl-[acyl-carrier protein]; Malonyl-[acyl-carrier protein]; (3R)-3-Hydroxyacyl-[acyl-carrier protein]; Octadecanoic acid; Decanoic acid; Dodecanoic acid; Long-chain acyl-CoA; Acetyl-[acyl-carrier protein]; Octadecanoyl-[acyl-carrier protein]; cis-Dec-3-enoyl-[acp]; But-2-enoyl-[acyl-carrier protein]; (3R)-3-Hydroxybutanoyl-[acyl-carrier protein]; (3R)-3-Hydroxydecanoyl-[acyl-carrier protein]; (3R)-3-Hydroxyoctanoyl-[acyl-carrier protein]; (3R)-3-Hydroxypalmitoyl-[acyl-carrier protein]; (3R)-3-Hydroxytetradecanoyl-[acyl-carrier protein]; Dodecanoyl-[acyl-carrier protein]; Acetoacetyl-[acp]; Butyryl-[acp]; 3-Oxohexanoyl-[acp]; (3R)-3-Hydroxyhexanoyl-[acyl-carrier protein]; trans-Hex-2-enoyl-[acp]; Hexanoyl-[acp]; 3-Oxooctanoyl-[acp]; trans-Oct-2-enoyl-[acp]; Octanoyl-[acp]; 3-Oxodecanoyl-[acp]; trans-Dec-2-enoyl-[acp]; Decanoyl-[acp]; 3-Oxododecanoyl-[acp]; (3R)-3-Hydroxydodecanoyl-[acyl-carrier protein]; trans-Dodec-2-enoyl-[acp]; 3-Oxotetradecanoyl-[acp]; trans-Tetradec-2-enoyl-[acp]; Tetradecanoyl-[acp]; 3-Oxohexadecanoyl-[acp]; trans-Hexadec-2-enoyl-[acp]; Hexadecanoyl-[acp]; Octanoic acid; Tetradecanoic acid; (9Z)-Hexadecenoic acid; 3-Oxostearoyl-[acp]; (3R)-3-Hydroxyoctadecanoyl-[acyl-carrier protein]; (2E)-Octadecenoyl-[acp]; Hexadecenoyl-[acyl-carrier protein]; Long-chain acyl-[acyl-carrier protein]; n-7 Unsaturated acyl-[acyl-carrier protein]

## Modules complete in this genome
  beta-Oxidation, acyl-CoA synthesis (M00086)
  Fatty acid biosynthesis, initiation (M00082)
  Fatty acid biosynthesis, elongation (M00083)

## Related pathways
  Citrate cycle (TCA cycle); Fatty acid elongation; Fatty acid degradation; beta-Alanine metabolism; Glycerolipid metabolism; Glycerophospholipid metabolism; Pyruvate metabolism; Lipoic acid metabolism
